Inorganic Ion Transport and Metabolism in Bacillus abyssalis DSM 25875
Subsystem of EMBL GEMs Bacillus abyssalis DSM 25875, a genome-scale metabolic model of Bacillus abyssalis DSM 25875. It holds 26 reactions and 11 genes.
The model file names no subsystems; reactions are grouped by the subsystem or pathway that their identifiers have in BiGG, VMH, KEGG or MetaCyc, so a group may be only a fragment of its pathway.

1. Cadmium (+2) transport in via permease (no H+) (CD2tpp)
   Cadmium [periplasm] → Cadmium [cytosol]
   Genes: WP_078409221.1

2. Chloride transport out via proton antiport (2:1) (periplasm) (CLt3_2pp)
   H+ [cytosol] + 2 Chloride [periplasm] → 2 Chloride [cytosol] + H+ [periplasm]

3. Cobalt transport in via permease (no H+) (COBALT2tpp)
   Co2+ [periplasm] → Co2+ [cytosol]
   Genes: WP_078409221.1

4. Cuprous Oxidase (Cu+1) (CU1Opp), EC 1.16.3
   4 Cu+ + 4 H+ + O2 → 4 Cu2+ + 2 H2O  (periplasm)
   Genes: WP_078414800.1

5. Copper transport in via permease (no H+) (CU2tpp)
   Cu2+ [periplasm] → Cu2+ [cytosol]
   Genes: WP_078409221.1

6. FMNH2-dependent monooxygenase (FDMO), EC 1.14.14.5
   Reduced FMN + Isethionic acid + O2 → FMN + Glycolaldehyde + H+ + H2O + Sulfite  (cytosol)
   Genes: WP_078412486.1

7. FMNH2-dependent monooxygenase (methanesulfonate) (FDMO2), EC 1.14.14.5
   Reduced FMN + Methanesulfonate + O2 → Formaldehyde + FMN + H+ + H2O + Sulfite  (cytosol)
   Genes: WP_078412486.1

8. FMNH2-dependent monooxygenase (ethanesulfonate) (FDMO3)
   Ethanesulfonate + Reduced FMN + O2 → Acetaldehyde + FMN + H+ + H2O + Sulfite  (cytosol)
   Genes: WP_078412486.1

9. FMNH2-dependent monooxygenase (butanesulfonate) (FDMO4), EC 1.14.14.5
   Butanesulfonate + Reduced FMN + O2 → Butanal + FMN + H+ + H2O + Sulfite  (cytosol)
   Genes: WP_078412486.1

10. FMNH2-dependent monooxygenase (sulfoacetate) (FDMO6)
   Reduced FMN + O2 + Sulfoacetate → FMN + Glyoxylate + H+ + H2O + Sulfite  (cytosol)
   Genes: WP_078412486.1

11. Iron (II) transport via ABC system (periplasm) (FE2abcpp)
   ATP [cytosol] + H2O [cytosol] + Fe2+ [periplasm] → ADP [cytosol] + Fe2+ [cytosol] + H+ [cytosol] + Phosphate [cytosol]
   Genes: WP_078414297.1 or WP_078414506.1

12. Iron (II) transport in via proton symport (periplasm) (FE2t2pp)
   Fe2+ [periplasm] + H+ [periplasm] → Fe2+ [cytosol] + H+ [cytosol]
   Genes: WP_078409061.1

13. Iron (+2) transport in via permease (no H+) (FE2tpp)
   Fe2+ [periplasm] → Fe2+ [cytosol]
   Genes: WP_078409221.1

14. Fe-enterobactin transport via ABC system (periplasm) (FEENTERabcpp), EC 3.6.3.34
   ATP [cytosol] + H2O [cytosol] + Fe-enterobactin [periplasm] → ADP [cytosol] + Fe-enterobactin [cytosol] + H+ [cytosol] + Phosphate [cytosol]

15. Fe-enterobactin reduction (Fe(III)-unloading) (FEENTERR3)
   2 Fe-enterobactin + Reduced riboflavin → 2 Enterochelin + 2 Fe2+ + 2 H+ + Riboflavin  (cytosol)

16. Enterochelin transport (secretion periplasm) (FEENTERtex)
   Enterochelin [periplasm] + H+ [periplasm] → H+ [cytosol] + Enterochelin [extracellular space]

17. Ferroxidase (FEROpp), EC 1.16.3.1
   4 Fe2+ + 4 H+ + O2 → 4 Fe3+ + 2 H2O  (periplasm)
   Genes: WP_078414800.1

18. Potassium transport out via proton antiport (periplasm) (Kt3pp)
   Potassium [cytosol] + H+ [periplasm] → H+ [cytosol] + Potassium [periplasm]
   Genes: WP_078411974.1

19. Magnesium (Mg+2) ABC transporter (ubtake, periplasm) (MG2uabcpp), EC 3.6.3.2
   ATP [cytosol] + H2O [cytosol] + Magnesium [periplasm] → ADP [cytosol] + H+ [cytosol] + Magnesium [cytosol] + Phosphate [cytosol]
   Genes: WP_078414139.1 or WP_078414618.1

20. Manganese transport in via permease (no H+) (MN2tpp)
   Mn2+ [periplasm] → Mn2+ [cytosol]
   Genes: WP_078409221.1

21. Sodium transport out via proton antiport (cytoplasm to periplasm) (NAt3pp)
   Sodium [cytosol] + H+ [periplasm] → H+ [cytosol] + Sodium [periplasm]
   Genes: WP_078410404.1 or WP_078411974.1 or WP_078414617.1

22. Ammonia reversible transport (periplasm) (NH4tpp)
   Ammonium [periplasm] ⇌ Ammonium [cytosol]
   Genes: none (spontaneous)

23. Nickle (Ni+2) transport out via proton antiport (periplasm) (NI2t3pp)
   Nickel [cytosol] + H+ [periplasm] → H+ [cytosol] + Nickel [periplasm]

24. O2 transport via diffusion (periplasm) (O2tpp)
   O2 [periplasm] ⇌ O2 [cytosol]
   Genes: none (spontaneous)

25. Sulfate transport via ABC system (periplasm) (SULabcpp), EC 3.6.3.25
   ATP [cytosol] + H2O [cytosol] + Sulfate [periplasm] → ADP [cytosol] + H+ [cytosol] + Phosphate [cytosol] + Sulfate [cytosol]

26. Zinc transport in via permease (no H+) (ZN2tpp)
   Zinc [periplasm] → Zinc [cytosol]
   Genes: WP_078409221.1

Genes: WP_078409221.1, WP_078414800.1, WP_078412486.1, WP_078414297.1, WP_078414506.1, WP_078409061.1, WP_078411974.1, WP_078414139.1, WP_078414618.1, WP_078410404.1, WP_078414617.1